Pyrimidine degradation in Treponema pallidum sub pallidum Sea 81-4

Genome GCF_000604125.1 (Spirochaetota); 1 of 7 orthologous groups present.

- PncA, Ureidoacrylate amidohydrolase (COG1335; EC 3.5.1.110): TPSEA814_RS03470 (WP_010882141.1, 278 aa)
Not found in this genome: SsuD (COG2141), RidA (COG0251), NfnB (COG0778), YdfG (COG4221), RutF (COG1853), UraA (COG2233)
